MapMan bin: RNA biosynthesis > transcriptional regulation > MYB  transcription factor superfamily
Species: Zoysia japonica ssp. nagirizaki
Database: MapMan bin assignment (PLAZA 5.0)
Identifier: 15.5.2
Parent bin: RNA biosynthesis > transcriptional regulation
Child terms with annotated genes: RNA biosynthesis > transcriptional regulation > MYB  transcription factor superfamily > transcription factor (MYB) (164); RNA biosynthesis > transcriptional regulation > MYB  transcription factor superfamily > transcription factor (MYB-related) (41); RNA biosynthesis > transcriptional regulation > MYB  transcription factor superfamily > transcription factor (GARP) (33); RNA biosynthesis > transcriptional regulation > MYB  transcription factor superfamily > transcription factor (REVEILLE) (13)

RNA biosynthesis > transcriptional regulation > MYB  transcription factor superfamily > transcription factor (MYB) (164):
Zjn_sc00017.1.g00420.1.am.mk Zjn_sc00016.1.g01920.1.sm.mkhc Zjn_sc00067.1.g01390.1.am.mk Zjn_sc00078.1.g00710.1.am.mk Zjn_sc00066.1.g02470.1.sm.mk Zjn_sc00004.1.g08840.1.am.mk Zjn_sc00005.1.g02290.1.sm.mk Zjn_sc00088.1.g00370.1.am.mk Zjn_sc00011.1.g02010.1.am.mk Zjn_sc00028.1.g03480.1.am.mk Zjn_sc00009.1.g08920.1.am.mk Zjn_sc00056.1.g04190.1.am.mk Zjn_sc00007.1.g04290.1.sm.mkhc Zjn_sc00013.1.g02540.1.am.mk Zjn_sc00001.1.g09400.1.sm.mk Zjn_sc00004.1.g08810.1.sm.mkhc Zjn_sc00167.1.g00240.1.sm.mk Zjn_sc00044.1.g02640.1.sm.mkhc Zjn_sc00008.1.g05810.1.sm.mkhc Zjn_sc00011.1.g00990.1.am.mk Zjn_sc00021.1.g00520.1.am.mk Zjn_sc00044.1.g05130.1.sm.mkhc Zjn_sc00022.1.g02250.1.sm.mk Zjn_sc00049.1.g03240.1.am.mk Zjn_sc00024.1.g00270.1.am.mkhc
Zjn_sc00026.1.g02510.1.am.mk Zjn_sc00094.1.g01160.1.am.mk Zjn_sc00015.1.g01680.1.am.mk Zjn_sc00128.1.g00740.1.am.mkhc Zjn_sc00040.1.g05800.1.sm.mk Zjn_sc00017.1.g00140.1.sm.mkhc Zjn_sc00020.1.g00080.1.sm.mk Zjn_sc00010.1.g01550.1.am.mk Zjn_sc00022.1.g04650.1.sm.mk Zjn_sc00180.1.g00250.1.sm.mk Zjn_sc05675.1.g00010.1.sm.mk Zjn_sc00027.1.g02990.1.am.mk Zjn_sc00065.1.g01580.1.am.mk Zjn_sc00038.1.g02450.1.sm.mkhc Zjn_sc00144.1.g00230.1.am.mk Zjn_sc00069.1.g02050.1.am.mk Zjn_sc00038.1.g02700.1.sm.mk Zjn_sc00086.1.g02450.1.am.mk Zjn_sc00113.1.g00470.1.am.mk Zjn_sc00098.1.g00680.1.am.mk Zjn_sc00127.1.g00480.1.am.mk Zjn_sc00038.1.g02270.1.am.mk Zjn_sc00027.1.g02360.1.sm.mkhc Zjn_sc00002.1.g04260.1.am.mk Zjn_sc00084.1.g00700.1.am.mk
Zjn_sc02821.1.g00010.1.sm.mk Zjn_sc00005.1.g05010.1.am.mk Zjn_sc00011.1.g08620.1.am.mk Zjn_sc00045.1.g02180.1.sm.mk Zjn_sc00058.1.g00650.1.am.mkhc Zjn_sc00019.1.g00260.1.am.mk Zjn_sc00736.1.g00010.1.sm.mkhc Zjn_sc00092.1.g01310.1.am.mk Zjn_sc00016.1.g00500.1.am.mk Zjn_sc00056.1.g03370.1.am.mk Zjn_sc00069.1.g00130.1.sm.mk Zjn_sc00091.1.g01660.1.am.mkhc Zjn_sc00209.1.g00260.1.am.mk Zjn_sc00020.1.g05140.1.sm.mkhc Zjn_sc00002.1.g06060.1.sm.mkhc Zjn_sc00004.1.g04500.1.sm.mkhc Zjn_sc00043.1.g00110.1.am.mk Zjn_sc00043.1.g02810.1.am.mk Zjn_sc00003.1.g03070.1.am.mk Zjn_sc00069.1.g00840.1.am.mk Zjn_sc00007.1.g02620.1.sm.mkhc Zjn_sc00018.1.g07120.1.am.mk Zjn_sc00011.1.g00770.1.am.mk Zjn_sc00002.1.g14740.1.am.mk Zjn_sc00029.1.g03560.1.am.mk
Zjn_sc00063.1.g02260.1.am.mk Zjn_sc00056.1.g00070.1.sm.mk Zjn_sc00011.1.g08380.1.am.mk Zjn_sc00002.1.g03570.1.sm.mkhc Zjn_sc00141.1.g00830.1.am.mkhc Zjn_sc00031.1.g02610.1.sm.mk Zjn_sc00040.1.g02970.1.sm.mk Zjn_sc00040.1.g05390.1.sm.mk Zjn_sc00097.1.g00660.1.am.mk Zjn_sc00029.1.g04470.1.sm.mk Zjn_sc00129.1.g00470.1.sm.mk Zjn_sc00004.1.g06500.1.sm.mkhc Zjn_sc00026.1.g01970.1.sm.mk Zjn_sc00016.1.g04710.1.sm.mk Zjn_sc00029.1.g02540.1.am.mk Zjn_sc00008.1.g04190.1.am.mkhc Zjn_sc00028.1.g01300.1.am.mk Zjn_sc00084.1.g00120.1.sm.mk Zjn_sc00015.1.g07420.1.am.mk Zjn_sc00091.1.g01090.1.am.mk Zjn_sc00008.1.g02420.1.am.mk Zjn_sc00004.1.g05440.1.am.mk Zjn_sc00014.1.g02400.1.sm.mk Zjn_sc00044.1.g02960.1.am.mk Zjn_sc00007.1.g05790.1.am.mk
Zjn_sc00132.1.g01050.1.sm.mk Zjn_sc00007.1.g12000.1.am.mk Zjn_sc00014.1.g05820.1.sm.mkhc Zjn_sc00089.1.g00380.1.am.mk Zjn_sc00002.1.g00360.1.am.mk Zjn_sc00007.1.g12210.1.am.mk Zjn_sc00034.1.g05530.1.am.mk Zjn_sc00023.1.g01860.1.sm.mkhc Zjn_sc00140.1.g00560.1.sm.mk Zjn_sc00025.1.g04150.1.sm.mk Zjn_sc00023.1.g01790.1.am.mkhc Zjn_sc00025.1.g02700.1.am.mk Zjn_sc00050.1.g01030.1.am.mk Zjn_sc00155.1.g00560.1.am.mk Zjn_sc00067.1.g00260.1.am.mk Zjn_sc00128.1.g01020.1.sm.mk Zjn_sc00122.1.g00580.1.sm.mkhc Zjn_sc00039.1.g03430.1.am.mk Zjn_sc00004.1.g00810.1.sm.mk Zjn_sc00005.1.g02550.1.am.mk Zjn_sc00004.1.g04060.1.am.mk Zjn_sc00004.1.g04040.1.am.mk Zjn_sc00011.1.g07170.1.sm.mkhc Zjn_sc00056.1.g01910.1.am.mk Zjn_sc00060.1.g01210.1.am.mk
Zjn_sc00009.1.g04980.1.sm.mkhc Zjn_sc00011.1.g01400.1.sm.mk Zjn_sc00018.1.g05000.1.sm.mk Zjn_sc00110.1.g00870.1.am.mk Zjn_sc00011.1.g00300.1.sm.mkhc Zjn_sc00071.1.g01990.1.sm.mk Zjn_sc00002.1.g00130.1.sm.mk Zjn_sc00016.1.g05900.1.sm.mkhc Zjn_sc00013.1.g05680.1.sm.mkhc Zjn_sc00016.1.g05080.1.sm.mkhc Zjn_sc00001.1.g02990.1.am.mk Zjn_sc00005.1.g05020.1.sm.mk Zjn_sc00173.1.g00140.1.am.mk Zjn_sc00106.1.g00490.1.am.mk Zjn_sc00209.1.g00230.1.sm.mk Zjn_sc00056.1.g03330.1.am.mk Zjn_sc00122.1.g00290.1.am.mk Zjn_sc00093.1.g00680.1.am.mk Zjn_sc00007.1.g11070.1.sm.mkhc Zjn_sc00017.1.g07160.1.sm.mkhc Zjn_sc00028.1.g01290.1.am.mkhc Zjn_sc00043.1.g03240.1.am.mk Zjn_sc00133.1.g00850.1.am.mk Zjn_sc00012.1.g02730.1.am.mk Zjn_sc00022.1.g00800.1.am.mk
Zjn_sc00003.1.g12790.1.am.mk Zjn_sc00050.1.g00570.1.sm.mkhc Zjn_sc00056.1.g02420.1.am.mk Zjn_sc00003.1.g02370.1.sm.mkhc Zjn_sc00015.1.g01890.1.am.mk Zjn_sc00015.1.g01190.1.sm.mk Zjn_sc00016.1.g07000.1.am.mkhc Zjn_sc00003.1.g03550.1.am.mk Zjn_sc00026.1.g02530.1.am.mk Zjn_sc00022.1.g07570.1.sm.mkhc Zjn_sc00011.1.g05220.1.am.mk Zjn_sc00017.1.g02310.1.am.mk Zjn_sc00009.1.g06130.1.sm.mk Zjn_sc00058.1.g00790.1.am.mk

RNA biosynthesis > transcriptional regulation > MYB  transcription factor superfamily > transcription factor (MYB-related) (41):
Zjn_sc00002.1.g07890.1.am.mk, Zjn_sc00003.1.g06200.1.sm.mk, Zjn_sc00004.1.g02460.1.am.mk, Zjn_sc00004.1.g13490.1.sm.mkhc, Zjn_sc00005.1.g06090.1.am.mkhc, Zjn_sc00007.1.g07430.1.am.mk, Zjn_sc00009.1.g05570.1.am.mk, Zjn_sc00009.1.g06300.1.sm.mkhc, Zjn_sc00011.1.g04160.1.am.mkhc, Zjn_sc00012.1.g00400.1.sm.mkhc, Zjn_sc00012.1.g00770.1.am.mk, Zjn_sc00012.1.g05490.1.sm.mkhc, Zjn_sc00012.1.g05750.1.am.mk, Zjn_sc00013.1.g10410.1.sm.mk, Zjn_sc00017.1.g03580.1.sm.mkhc, Zjn_sc00020.1.g01250.1.sm.mkhc, Zjn_sc00020.1.g02760.1.am.mk, Zjn_sc00023.1.g06560.1.sm.mkhc, Zjn_sc00025.1.g03310.1.am.mk, Zjn_sc00025.1.g03620.1.sm.mk, Zjn_sc00027.1.g00760.1.sm.mk, Zjn_sc00027.1.g00770.1.am.mk, Zjn_sc00027.1.g01510.1.sm.mk, Zjn_sc00029.1.g01140.1.am.mk, Zjn_sc00034.1.g06090.1.am.mk,
Zjn_sc00036.1.g01310.1.am.mk, Zjn_sc00036.1.g01320.1.sm.mk, Zjn_sc00049.1.g01680.1.am.mk, Zjn_sc00049.1.g01700.1.sm.mk, Zjn_sc00053.1.g02600.1.sm.mkhc, Zjn_sc00059.1.g00370.1.am.mkhc, Zjn_sc00063.1.g01650.1.sm.mk, Zjn_sc00063.1.g02270.1.sm.mkhc, Zjn_sc00065.1.g01950.1.am.mk, Zjn_sc00085.1.g00430.1.am.mk, Zjn_sc00095.1.g00260.1.sm.mkhc, Zjn_sc00133.1.g00770.1.am.mk, Zjn_sc00133.1.g00780.1.am.mk, Zjn_sc00147.1.g00830.1.am.mk, Zjn_sc00224.1.g00020.1.am.mkhc, Zjn_sc04992.1.g00010.1.sm.mk

RNA biosynthesis > transcriptional regulation > MYB  transcription factor superfamily > transcription factor (GARP) (33):
Zjn_sc00088.1.g02470.1.sm.mkhc, Zjn_sc00092.1.g00880.1.sm.mk, Zjn_sc00028.1.g04380.1.sm.mk, Zjn_sc00039.1.g04130.1.am.mk, Zjn_sc00043.1.g05000.1.sm.mk, Zjn_sc00022.1.g04500.1.sm.mk, Zjn_sc00007.1.g09520.1.sm.mk, Zjn_sc00011.1.g05930.1.am.mk, Zjn_sc00027.1.g06390.1.sm.mkhc, Zjn_sc00026.1.g00140.1.am.mk, Zjn_sc00132.1.g00350.1.am.mkhc, Zjn_sc00002.1.g03010.1.es.mkhc, Zjn_sc00014.1.g05410.1.sm.mkhc, Zjn_sc00008.1.g07840.1.am.mk, Zjn_sc00018.1.g06640.1.sm.mk, Zjn_sc00037.1.g03460.1.am.mk, Zjn_sc00014.1.g05570.1.am.mk, Zjn_sc00084.1.g00580.1.sm.mkhc, Zjn_sc00004.1.g07450.1.sm.mk, Zjn_sc00007.1.g08130.1.am.mk, Zjn_sc00015.1.g01740.1.sm.mk, Zjn_sc00045.1.g03050.1.am.mk, Zjn_sc00086.1.g00230.1.am.mk, Zjn_sc00091.1.g01040.1.am.mk, Zjn_sc00008.1.g03190.1.sm.mkhc,
Zjn_sc00003.1.g01520.1.am.mkhc, Zjn_sc00008.1.g01280.1.am.mkhc, Zjn_sc00091.1.g01510.1.am.mk, Zjn_sc00018.1.g00250.1.sm.mk, Zjn_sc00014.1.g05380.1.sm.mkhc, Zjn_sc00002.1.g02600.1.sm.mkhc, Zjn_sc00051.1.g02970.1.sm.mkhc, Zjn_sc00022.1.g04290.1.sm.mkhc

RNA biosynthesis > transcriptional regulation > MYB  transcription factor superfamily > transcription factor (REVEILLE) (13):
Zjn_sc00141.1.g00940.1.sm.mkhc Zjn_sc00004.1.g08260.1.sm.mkhc Zjn_sc00063.1.g01730.1.sm.mkhc Zjn_sc00007.1.g08830.1.sm.mkhc Zjn_sc00016.1.g03780.1.sm.mkhc Zjn_sc00008.1.g02950.1.sm.mkhc Zjn_sc00068.1.g00670.1.sm.mkhc Zjn_sc00022.1.g05410.1.sm.mkhc Zjn_sc00007.1.g09050.1.sm.mkhc Zjn_sc00023.1.g01260.1.sm.mkhc Zjn_sc00068.1.g03660.1.am.mkhc Zjn_sc00008.1.g00230.1.am.mkhc Zjn_sc00071.1.g02520.1.am.mkhc
